Menaquinone biosynthesis in Salicibibacter halophilus

Class: Quinol/quinone metabolism. Proteins placed by automatic annotation (unreviewed entries).

Sub-pathway: menaquinol from 1,4-dihydroxy-2-naphthoate
Step 2 of 2: demethylmenaquinone methyltransferase (EC 2.1.1.163). Genes: menG (EPH95_01165, A0A514LDL7)
  a 2-demethylmenaquinol + S-adenosyl-L-methionine = a menaquinol + S-adenosyl-L-homocysteine + H(+) [RHEA:42640]

Not placed at a step:
Member: futalosine hydrolase (EC 3.2.2.26). Genes: mqnB (EPH95_15390, A0A514LKK8)
  futalosine + H2O = dehypoxanthine futalosine + hypoxanthine [RHEA:25904]
Member: aminodeoxyfutalosine synthase (EC 2.5.1.120). Genes: mqnE (EPH95_08990, A0A514LHI0)
  3-[(1-carboxyvinyl)-oxy]benzoate + S-adenosyl-L-methionine + H2O = 6-amino-6-deoxyfutalosine + hydrogencarbonate + L-methionine + H(+) [RHEA:33075]
Member: cyclic dehypoxanthinyl futalosine synthase (EC 1.21.98.1). Genes: mqnC (EPH95_07965, A0A514LH01)
  dehypoxanthine futalosine + S-adenosyl-L-methionine = cyclic dehypoxanthinylfutalosinate + 5'-deoxyadenosine + L-methionine + H(+) [RHEA:33083]
Member: 5,8-dihydroxy-2-naphthoate synthase (EC 4.1.99.29). Genes: mqnD (EPH95_15395, A0A514LLJ8)
  cyclic dehypoxanthinylfutalosinate = 1,4-dihydroxy-6-naphthoate + dihydroxyacetone [RHEA:33087]
Member: chorismate dehydratase (EC 4.2.1.151). Genes: mqnA (EPH95_01180, A0A514LFC7)
  chorismate = 3-[(1-carboxyvinyl)-oxy]benzoate + H2O [RHEA:40051]
